# RNA biosynthesis > transcriptional regulation > AP2/ERF  transcription factor superfamily > transcription factor (APD1)

Organism: Lupinus albus
Source: MapMan bin assignment (PLAZA 5.0)

Genes assigned to this bin (1):
- Lalb_Chr19g0125861

Identifier: 15.5.7.4
Parent bin: RNA biosynthesis > transcriptional regulation > AP2/ERF  transcription factor superfamily
